Amino sugar and nucleotide sugar metabolism - Acetobacter sp. JWB
KEGG pathway acet00520
Organism: Acetobacter sp. JWB (Prokaryotes > Bacteria > Alphaproteobacteria > Acetobacter)
Genes are placed on KEGG's reference pathway by orthology. The organism may not use every step.
Class: Metabolism > Glycan biosynthesis and metabolism

## GDP-Man biosynthesis, Fru-6P => GDP-Man (module M01000, complete in this genome)
(1) D-Fructose 6-phosphate <=> D-Mannose 6-phosphate. D-Mannose 6-phosphate <=> D-Fructose 6-phosphate (R00772, EC 5.3.1.8). Catalysed by mannose-1-phosphate guanylyltransferase / mannose-6-phosphate isomerase: DS739_09170.
(2) D-Mannose 6-phosphate <=> D-Mannose 1-phosphate (R01818, EC 5.4.2.8). Catalysed by phosphomannomutase: DS739_05830.
(3) D-Mannose 1-phosphate <=> GDP-mannose. GTP + D-Mannose 1-phosphate <=> Diphosphate + GDP-mannose (R00885, EC 2.7.7.13). Catalysed by mannose-1-phosphate guanylyltransferase / mannose-6-phosphate isomerase: DS739_09170.

## UDP-GlcA/GalA biosynthesis, UDP-Glc => UDP-GlcA => UDP-GalA (module M00999, complete in this genome)
(1) UDP-glucose => UDP-glucuronate. UDP-glucose + H2O + 2 NAD+ <=> UDP-glucuronate + 2 NADH + 2 H+ (R00286, EC 1.1.1.22). Catalysed by UDPglucose 6-dehydrogenase: DS739_08985.
(2) UDP-glucuronate <=> UDP-D-galacturonate (R01385, EC 5.1.3.6). Catalysed by UDP-glucuronate 4-epimerase: DS739_11740.

## UDP-Galf biosynthesis, UDP-Glc => UDP-Galf (module M01004, complete in this genome)
(1) UDP-glucose <=> UDP-alpha-D-galactose (R00291, EC 5.1.3.2). Catalysed by UDP-glucose 4-epimerase: galE (DS739_09015), galE (DS739_04545).
(2) UDP-alpha-D-galactose <=> UDP-alpha-D-galactofuranose (R00505, EC 5.4.99.9). Catalysed by UDP-galactopyranose mutase: glf (DS739_08925).

## UDP-MurNAc biosynthesis, Fru-6P => UDP-MurNAc (module M00995, partly present)
(1) D-Fructose 6-phosphate => D-Glucosamine 6-phosphate. L-Glutamine + D-Fructose 6-phosphate <=> L-Glutamate + D-Glucosamine 6-phosphate (R00768, EC 2.6.1.16). Catalysed by glutamine---fructose-6-phosphate transaminase (isomerizing): glmS (DS739_08245).
(2) D-Glucosamine 6-phosphate <=> alpha-D-Glucosamine 1-phosphate. Reaction R02060. No gene is listed for this step.
(3) alpha-D-Glucosamine 1-phosphate => N-Acetyl-alpha-D-glucosamine 1-phosphate. Acetyl-CoA + alpha-D-Glucosamine 1-phosphate <=> CoA + N-Acetyl-alpha-D-glucosamine 1-phosphate (R05332, EC 2.3.1.157). Catalysed by bifunctional UDP-N-acetylglucosamine pyrophosphorylase / glucosamine-1-phosphate N-acetyltransferase: DS739_08240.
(4) N-Acetyl-alpha-D-glucosamine 1-phosphate => UDP-N-acetyl-alpha-D-glucosamine. UTP + N-Acetyl-alpha-D-glucosamine 1-phosphate <=> Diphosphate + UDP-N-acetyl-alpha-D-glucosamine (R00416, EC 2.7.7.23). Catalysed by bifunctional UDP-N-acetylglucosamine pyrophosphorylase / glucosamine-1-phosphate N-acetyltransferase: DS739_08240.
(5) UDP-N-acetyl-alpha-D-glucosamine => UDP-N-acetyl-3-(1-carboxyvinyl)-D-glucosamine. Phosphoenolpyruvate + UDP-N-acetyl-alpha-D-glucosamine <=> UDP-N-acetyl-3-(1-carboxyvinyl)-D-glucosamine + Orthophosphate (R00660, EC 2.5.1.7). Catalysed by UDP-N-acetylglucosamine 1-carboxyvinyltransferase: murA (DS739_02090).
(6) UDP-N-acetyl-3-(1-carboxyvinyl)-D-glucosamine => UDP-N-acetylmuramate. UDP-N-acetylmuramate + NAD+ <=> UDP-N-acetyl-3-(1-carboxyvinyl)-D-glucosamine + NADH + H+ (R03191, EC 1.3.1.98). Catalysed by UDP-N-acetylmuramate dehydrogenase: DS739_09675. Alternatively: UDP-N-acetylmuramate + NADP+ <=> UDP-N-acetyl-3-(1-carboxyvinyl)-D-glucosamine + NADPH + H+ (R03192, EC 1.3.1.98). Catalysed by UDP-N-acetylmuramate dehydrogenase: DS739_09675.

## UDP-Glc biosynthesis, Glc => UDP-Glc (module M00549, partly present)
(1) alpha-D-Glucose => alpha-D-Glucose 6-phosphate. Reaction R01786 or R02189. No gene is listed for this step.
(2) alpha-D-Glucose 6-phosphate <=> D-Glucose 1-phosphate. D-Glucose 1-phosphate <=> alpha-D-Glucose 6-phosphate (R00959, EC 5.4.2.2). Catalysed by phosphoglucomutase: DS739_00095.
(3) D-Glucose 1-phosphate <=> UDP-glucose. UTP + D-Glucose 1-phosphate <=> Diphosphate + UDP-glucose (R00289, EC 2.7.7.9). Catalysed by UTP--glucose-1-phosphate uridylyltransferase: galU (DS739_05825).

## Further reactions
1,6-Anhydro-N-acetyl-beta-muramate => N-Acetylmuramic acid 6-phosphate. ATP + 1,6-Anhydro-N-acetyl-beta-muramate + H2O <=> ADP + N-Acetylmuramic acid 6-phosphate (R12755, EC 2.7.1.170). Catalysed by anhydro-N-acetylmuramic acid kinase: DS739_10640.
N-Acetyl-D-glucosamine 6-phosphate => D-Glucosamine 6-phosphate. N-Acetyl-D-glucosamine 6-phosphate + H2O <=> D-Glucosamine 6-phosphate + Acetate (R02059, EC 3.5.1.25). Catalysed by N-acetylglucosamine-6-phosphate deacetylase: nagA (DS739_00320).
Chitobiose => N-Acetyl-D-glucosamine. Chitobiose + H2O <=> 2 N-Acetyl-D-glucosamine (R00022, EC 3.2.1.52). Catalysed by hexosaminidase: DS739_02285.
N-Acetylmuramic acid 6-phosphate <=> N-Acetyl-D-glucosamine 6-phosphate. (R)-Lactate + N-Acetyl-D-glucosamine 6-phosphate <=> N-Acetylmuramic acid 6-phosphate + H2O (R08555, EC 4.2.1.126). Catalysed by N-acetylmuramic acid 6-phosphate etherase: DS739_02295.
alpha-D-Glucose 6-phosphate <=> beta-D-Fructose 6-phosphate (R02740, EC 5.3.1.9). Catalysed by transaldolase / glucose-6-phosphate isomerase: DS739_11315.
alpha-D-Glucose 6-phosphate <=> D-Fructose 6-phosphate (R13199, EC 5.3.1.9). Catalysed by transaldolase / glucose-6-phosphate isomerase: DS739_11315.
UDP-L-arabinose <=> UDP-L-arabinofuranose (R09009, EC 5.4.99.9). Catalysed by UDP-galactopyranose mutase: glf.
D-Fructose => D-Fructose 6-phosphate. ATP + D-Fructose <=> ADP + D-Fructose 6-phosphate (R00760, EC 2.7.1.4). Catalysed by fructokinase: DS739_07715.

## Other genes on the map
DS739_00595: DegT/DnrJ/EryC1/StrS family aminotransferase [K13017; EC 2.6.1.98]

## Modules complete in this genome
UDP-GlcA/GalA biosynthesis, UDP-Glc => UDP-GlcA => UDP-GalA (M00999)
UDP-Galf biosynthesis, UDP-Glc => UDP-Galf (M01004)
GDP-Man biosynthesis, Fru-6P => GDP-Man (M01000)
